L-valine biosynthesis in Sphaerisporangium siamense

Class: Amino-acid biosynthesis. Proteins placed by automatic annotation (unreviewed entries).

Sub-pathway: L-valine from pyruvate
Step 1 of 4: acetolactate synthase (EC 2.2.1.6). Genes: BJ982_002819 (A0A7W7GA25), BJ982_002818 (A0A7W7GAB7)
  2 pyruvate + H(+) = (2S)-2-acetolactate + CO2 [RHEA:25249]
Step 2 of 4: ketol-acid reductoisomerase (NADP(+)) (EC 1.1.1.86); ketol-acid reductoisomerase [NAD(P)(+)] (EC 1.1.1.383). Genes: ilvC (BJ982_002820, A0A7W7GBR9)
  (2R)-2,3-dihydroxy-3-methylbutanoate + NADP(+) = (2S)-2-acetolactate + NADPH + H(+) [RHEA:22068]
  (2R,3R)-2,3-dihydroxy-3-methylpentanoate + NADP(+) = (S)-2-ethyl-2-hydroxy-3-oxobutanoate + NADPH + H(+) [RHEA:13493]
Step 3 of 4: dihydroxy-acid dehydratase (EC 4.2.1.9). Genes: ilvD (BJ982_003540, A0A7W7GCG9)
  (2R)-2,3-dihydroxy-3-methylbutanoate = 3-methyl-2-oxobutanoate + H2O [RHEA:24809]
  (2R,3R)-2,3-dihydroxy-3-methylpentanoate = (S)-3-methyl-2-oxopentanoate + H2O [RHEA:27694]
Step 4 of 4: branched-chain-amino-acid transaminase (EC 2.6.1.42). Genes: BJ982_002835 (A0A7W7GBS4)
  L-isoleucine + 2-oxoglutarate = (S)-3-methyl-2-oxopentanoate + L-glutamate [RHEA:24801]
  L-leucine + 2-oxoglutarate = 4-methyl-2-oxopentanoate + L-glutamate [RHEA:18321]
  L-valine + 2-oxoglutarate = 3-methyl-2-oxobutanoate + L-glutamate [RHEA:24813]
